Clusters of the STRING functional association network
Organism: Alloalcanivorax xenomutans

Mixed, incl. Glycerophospholipid metabolism, and FGGY family of carbohydrate kinases, N-terminal domain: P40_00030, P40_00705, P40_03190, P40_04605, P40_05310, P40_08820, P40_09105, P40_11220, P40_11225, P40_11230, P40_11735, P40_11740, P40_12900, P40_13205, P40_14020, P40_15325, P40_17160, P40_18100
Glycerophospholipid metabolism, and FGGY family of carbohydrate kinases, N-terminal domain: P40_00030, P40_00705, P40_04605, P40_05310, P40_08820, P40_09105, P40_11220, P40_11225, P40_11230, P40_12900, P40_13205, P40_15325, P40_18100
Glycerophosphoryl diester phosphodiesterase family, and Alditol phosphate metabolic process: P40_00705, P40_08820, P40_11225, P40_15325, P40_18100
Phospholipid biosynthesis: P40_00030, P40_04605, P40_05310, P40_09105, P40_12900, P40_13205
Phosphate acyltransferases, and Sel1-like repeats.: P40_03190, P40_11735, P40_11740, P40_14020, P40_17160
Glycerophospholipid metabolism, and Choline dehydrogenase activity: P40_01810, P40_03575, P40_04075, P40_04355, P40_09730, P40_09805, P40_14535, P40_14540, P40_17765, P40_18875, P40_20275, P40_20280, P40_21435
Mixed, incl. Choline dehydrogenase activity, and CDP-alcohol phosphatidyltransferase: P40_03575, P40_04355, P40_09805, P40_17765, P40_18875, P40_20275, P40_20280
Cardiolipin synthase activity, and Phospholipid catabolic process: P40_01810, P40_04075, P40_09730, P40_14540, P40_21435
Mixed, incl. Serine/threonine-protein kinase, and Tetratricopeptide repeats: P40_18460, P40_18465, P40_18475, P40_18480, P40_18485
Mixed, incl. Chromosome segregation, and Glycosyltransferase Family 4: P40_08830, P40_08835, P40_11175, P40_11180, P40_11210, P40_17365, P40_17370, P40_17375, P40_17380, P40_17385, P40_17390, P40_17395, P40_21165
Mixed, incl. Glycosyltransferase Family 4, and Chromosome segregation: P40_08830, P40_08835, P40_11175, P40_11180, P40_11210, P40_17375, P40_21165
Uncharacterized: P40_17365, P40_17370, P40_17380, P40_17385, P40_17390, P40_17395
Mixed, incl. Alanine racemase, N-terminal domain, and HemN C-terminal domain: P40_00450, P40_00465, P40_01095, P40_01105, metX, P40_01115, P40_06350, P40_06360, P40_06365, P40_06930, P40_17825
Mixed, incl. Alanine racemase, N-terminal domain, and Regulation of response to stress: P40_00450, P40_00465, P40_06350, P40_06360, P40_06365, P40_17825
Mixed, incl. HemN C-terminal domain, and O-acyltransferase activity: P40_01095, P40_01105, metX, P40_01115, P40_06930
Mostly uncharacterized, incl. Protein of unknown function VcgC/VcgE (DUF2780), and Peptidoglycan-synthase activator LpoB: P40_00115, P40_00120, P40_00130, P40_00135, P40_00140, P40_00145, P40_00375, P40_00750, P40_01710, P40_01970, P40_02205, P40_04995, P40_05130, P40_05265, P40_05415, P40_07440, P40_09775, P40_09780, P40_09835, P40_11165, P40_11725, P40_11770, P40_11775, P40_11780, P40_12860, P40_12865, P40_13675, P40_13680, P40_13685, P40_13885, P40_13890, P40_13945, P40_15170, P40_16740, P40_17725, P40_18015, P40_18030, P40_18915, P40_19305, P40_21080, P40_21170
Mostly uncharacterized, incl. Protein of unknown function VcgC/VcgE (DUF2780), and Peptidoglycan-synthase activator LpoB: P40_00115, P40_00120, P40_00130, P40_00135, P40_00140, P40_00145, P40_00375, P40_00750, P40_01710, P40_01970, P40_02205, P40_04995, P40_05130, P40_05265, P40_05415, P40_07440, P40_09775, P40_09780, P40_09835, P40_11165, P40_11725, P40_13675, P40_13680, P40_13685, P40_13885, P40_13890, P40_13945, P40_15170, P40_16740, P40_17725, P40_18015, P40_18030, P40_18915, P40_19305, P40_21080, P40_21170
Mostly uncharacterized, incl. Protein of unknown function VcgC/VcgE (DUF2780), and Porin activity: P40_00375, P40_00750, P40_01710, P40_01970, P40_02205, P40_04995, P40_05130, P40_05265, P40_05415, P40_07440, P40_09775, P40_09780, P40_09835, P40_11165, P40_11725, P40_13675, P40_13680, P40_13685, P40_13885, P40_13890, P40_13945, P40_15170, P40_16740, P40_17725, P40_18015, P40_18030, P40_18915, P40_19305, P40_21080, P40_21170
Mostly uncharacterized, incl. Tripartite ATP-independent periplasmic transporter, DctM component, and Domain of unknown function (DUF4872): P40_00750, P40_01970, P40_02205, P40_04995, P40_05130, P40_05265, P40_05415, P40_07440, P40_09775, P40_09780, P40_09835, P40_11165, P40_11725, P40_13885, P40_13890, P40_13945, P40_15170, P40_16740, P40_17725, P40_18015, P40_18030, P40_18915, P40_19305, P40_21080, P40_21170
Mostly uncharacterized, incl. Regulation of polysaccharide metabolic process, and Permuted papain-like amidase enzyme, YaeF/YiiX, C92 family: P40_00750, P40_02205, P40_04995, P40_05265, P40_05415, P40_07440, P40_09835, P40_11725, P40_15170, P40_16740, P40_17725, P40_18015, P40_18030, P40_18915, P40_19305, P40_21170
Mixed, incl. Permuted papain-like amidase enzyme, YaeF/YiiX, C92 family, and Response to acidic pH: P40_00750, P40_02205, P40_04995, P40_05265, P40_09835, P40_11725, P40_17725, P40_18015, P40_18030, P40_19305
Mixed, incl. Response to acidic pH, and SPOR domain: P40_11725, P40_17725, P40_18015, P40_18030, P40_19305
Tripartite ATP-independent periplasmic transporter, DctM component, and Carbohydrate binding: P40_05130, P40_11165, P40_13885, P40_13890, P40_13945
Protein of unknown function VcgC/VcgE (DUF2780), and Spermidine synthase activity: P40_00375, P40_01710, P40_13675, P40_13680, P40_13685
Mixed, incl. Peptidoglycan-synthase activator LpoB, and FAD linked oxidases, C-terminal domain: P40_00115, P40_00120, P40_00130, P40_00135, P40_00140, P40_00145
Mostly uncharacterized, incl. Lipopolysaccharide kinase (Kdo/WaaP) family, and Protein of unknown function (DUF3108): P40_00360, P40_00900, P40_01265, P40_01725, P40_02085, P40_02195, P40_02215, P40_02220, P40_03000, P40_03020, P40_03070, P40_03075, P40_03250, P40_04835, P40_05140, P40_05735, P40_05740, P40_06775, P40_07285, P40_07755, P40_08590, P40_08595, P40_08660, P40_10785, P40_10795, P40_10875, P40_12760, P40_12790, P40_12795, P40_13305, P40_13580, P40_13585, P40_14990, P40_15135, P40_15810, P40_16320, P40_16715, P40_20175, P40_21025, P40_21030
Mostly uncharacterized, incl. Sister chromatid cohesion, and Peptidoglycan binding: P40_00360, P40_00900, P40_01265, P40_03250, P40_04835, P40_05140, P40_05735, P40_05740, P40_08590, P40_08595, P40_08660, P40_10785, P40_10795, P40_10875, P40_12760, P40_12790, P40_12795, P40_13305, P40_15135, P40_15810, P40_16320, P40_21025, P40_21030
Mixed, incl. Sister chromatid cohesion, and Cyclic nucleotide-monophosphate binding domain: P40_00360, P40_00900, P40_01265, P40_03250, P40_04835, P40_05140, P40_05735, P40_05740, P40_08590, P40_08595, P40_08660, P40_10785, P40_10795, P40_10875, P40_13305, P40_15135, P40_15810, P40_16320
Mixed, incl. Cyclic nucleotide-monophosphate binding domain, and tRNA (Uracil-5-)-methyltransferase: P40_00900, P40_01265, P40_03250, P40_08590, P40_08595, P40_08660, P40_10785, P40_10795, P40_15135, P40_16320
Cyclic nucleotide-monophosphate binding domain, and Sister chromatid cohesion: P40_08590, P40_08595, P40_08660, P40_10785, P40_10795
Mixed, incl. tRNA (Uracil-5-)-methyltransferase, and Exodeoxyribonuclease VII complex: P40_00900, P40_01265, P40_03250, P40_15135, P40_16320
Transcription antitermination, and RNA polymerase: P40_00815, P40_01640, P40_04065, P40_04580, P40_08065, P40_18130, P40_18285, rpoB, P40_18315, nusA, rho
Mixed, incl. Gram-negative bacterial TonB protein C-terminal, and Lipopolysaccharide binding: P40_00360, P40_04835, P40_05140, P40_05735, P40_05740
Mixed, incl. Lipopolysaccharide kinase (Kdo/WaaP) family, and Protein of unknown function (DUF3108): P40_01725, P40_02085, P40_02195, P40_03000, P40_03020, P40_03070, P40_03075, P40_06775, P40_07755, P40_13580, P40_13585, P40_16715, P40_20175
Lipopolysaccharide kinase (Kdo/WaaP) family, and cyclic-di-GMP binding: P40_02085, P40_03000, P40_03020, P40_06775, P40_20175
Mixed, incl. Protein of unknown function (DUF3108), and Alditol phosphate metabolic process: P40_02195, P40_03070, P40_03075, P40_13580, P40_13585, P40_16715
RNA polymerase: P40_00815, P40_18130, P40_18285, rpoB, nusA
Mixed, incl. Negative regulation of growth, and Peptidyl-proline modification: P40_13985, P40_13990, P40_14580, P40_14585, P40_14590
Mixed, incl. Pilus organization, and Protein secretion by the type II secretion system: P40_00440, P40_00445, P40_00655, P40_02980, P40_03195, P40_08035, P40_08435, P40_10650, P40_10655, P40_10660, P40_10665, P40_10670, P40_10675, P40_10680, P40_10685, P40_10690, P40_10695, P40_10700, P40_12300, P40_12730, P40_12735, P40_12740, P40_13160, P40_16180, P40_16185, P40_16195, P40_16200, P40_16360, P40_16365, P40_16370, P40_16375, P40_16405, P40_16690, P40_17870, P40_17875, P40_17880, P40_17885, P40_17890, P40_17895, P40_18060, P40_18065, P40_18425, P40_18430, P40_18435, P40_19320, P40_19325, P40_19330, P40_19335, P40_19340, P40_19440, P40_19445, P40_19460, P40_19465
Mixed, incl. Pilus organization, and Protein secretion by the type II secretion system: P40_00440, P40_00445, P40_00655, P40_02980, P40_03195, P40_08035, P40_08435, P40_10650, P40_10655, P40_10660, P40_10665, P40_10670, P40_10675, P40_10680, P40_10685, P40_10690, P40_10695, P40_10700, P40_12300, P40_12730, P40_12735, P40_12740, P40_13160, P40_16180, P40_16185, P40_16195, P40_16200, P40_16360, P40_16365, P40_16370, P40_16375, P40_16690, P40_17870, P40_17875, P40_17880, P40_17885, P40_17890, P40_17895, P40_18060, P40_18065, P40_19320, P40_19325, P40_19330, P40_19335, P40_19340
